EMBL GEMs Microbulbifer marinus CGMCC 1 10657: Polyprenyl Metabolism
Organism: Microbulbifer marinus CGMCC 1 10657
3 reactions and 2 genes.
The model file names no subsystems; reactions are grouped by the subsystem or pathway that their identifiers have in BiGG, VMH, KEGG or MetaCyc, so a group may be only a fragment of its pathway.

- Farnesyl diphosphate + 7 Isopentenyl diphosphate => 7 Diphosphate + All trans Decaprenyl diphosphate in the cytosol. Decaprenyl synthase (EC 2.5.1.91), encoded by WP_091385734.1.
- Isopentenyl diphosphate + All trans Decaprenyl diphosphate => Diphosphate + Undecaprenyl diphosphate in the cytosol. Undecaprenyl-diphosphate synthase, encoded by WP_091385734.1.
- 2-C-methyl-D-erythritol 2,4-cyclodiphosphate + H+ => 1-hydroxy-2-methyl-2-(E)-butenyl 4-diphosphate + H2O in the cytosol. 2C-methyl-D-erythritol 2,4 cyclodiphosphate dehydratase, encoded by WP_091389284.1.